Organism: Lonicera japonica
Source: MapMan bin assignment (PLAZA 5.0)

Genes assigned to this bin (2):
- Lj2P1237T91
- Lj2P1239T179

MapMan bin: Protein biosynthesis > organelle machinery > plastidial ribosome > small ribosomal subunit proteome > component psRPS4
Identifier: 17.7.2.2.4
Parent bin: Protein biosynthesis > organelle machinery > plastidial ribosome > small ribosomal subunit proteome
